Target: HSPB2
Organism: Homo sapiens
Evidence: text mining, prediction, high-throughput screens or automatic expansion of pathway diagrams; not curated as such by hand
Identifier: Q16082
Protein name: Heat shock protein beta-2

Text-mined or predicted regulation:
FOS (Protein c-Fos) induces transcription of HSPB2 [GEREDB; PMID 8796125]
HSF1 (Heat shock factor protein 1) induces transcription of HSPB2 [GEREDB; PMID 19221897]
SOX17 (Transcription factor SOX-17) induces transcription of HSPB2 [ExTRI; PMID 15113840]
SP1 (Transcription factor Sp1) induces transcription of HSPB2 [ExTRI; PMID 17939115]
TP53 (Cellular tumor antigen p53) induces transcription of HSPB2 [ExTRI; PMID 24859470]
Transcription factors without a cited paper, each regulates transcription of HSPB2: CTBP2, EP300, NANOG [ENCODE-distal]; MITF, ZNF263 [PAZAR, DoRothEA confidence D]